Glycolysis in Kribbella pratensis

Class: Carbohydrate degradation. Proteins placed by automatic annotation (unreviewed entries).

Sub-pathway: D-glyceraldehyde 3-phosphate and glycerone phosphate from D-glucose
Step 2 of 4: glucose-6-phosphate isomerase (EC 5.3.1.9). Genes: pgi (EV653_1462, A0A4R8CJ95)
  alpha-D-glucose 6-phosphate = beta-D-fructose 6-phosphate [RHEA:11816]
Step 3 of 4: diphosphate--fructose-6-phosphate 1-phosphotransferase (EC 2.7.1.90). Genes: pfp (EV653_7602, A0A4R8BUW9)
  beta-D-fructose 6-phosphate + diphosphate = beta-D-fructose 1,6-bisphosphate + phosphate + H(+) [RHEA:13613]
Step 4 of 4: fructose-bisphosphate aldolase (EC 4.1.2.13). Genes: EV653_7412 (A0A4V3GEY4)
  beta-D-fructose 1,6-bisphosphate = D-glyceraldehyde 3-phosphate + dihydroxyacetone phosphate [RHEA:14729]

Sub-pathway: D-glyceraldehyde 3-phosphate from glycerone phosphate
Step 1 of 1: triose-phosphate isomerase (EC 5.3.1.1). Genes: tpiA (EV653_2113, A0A4R8CLM1)
  D-glyceraldehyde 3-phosphate = dihydroxyacetone phosphate [RHEA:18585]

Sub-pathway: pyruvate from D-glyceraldehyde 3-phosphate
Step 2 of 5: phosphoglycerate kinase (EC 2.7.2.3). Genes: pgk (EV653_2114, A0A4R8CLR3)
  (2R)-3-phosphoglycerate + ATP = (2R)-3-phospho-glyceroyl phosphate + ADP [RHEA:14801]
Step 3 of 5: phosphoglycerate mutase (2,3-diphosphoglycerate-dependent) (EC 5.4.2.11); phosphoglycerate mutase (2,3-diphosphoglycerate-independent) (EC 5.4.2.12). Genes: gpmA (EV653_4439, A0A4R8C3P9)
  (2R)-2-phosphoglycerate = (2R)-3-phosphoglycerate [RHEA:15901]
Step 4 of 5: phosphopyruvate hydratase (EC 4.2.1.11). Genes: eno (EV653_6314, A0A4V3GFC9)
  (2R)-2-phosphoglycerate = phosphoenolpyruvate + H2O [RHEA:10164]
Step 5 of 5: pyruvate kinase (EC 2.7.1.40). Genes: EV653_1177 (A0A4R8CJJ9)
  pyruvate + ATP = phosphoenolpyruvate + ADP + H(+) [RHEA:18157]
